Translation factors in Saccharomonospora viridis DSM 43017

Genome GCF_000023865.1 (Actinomycetota); 11 of 21 orthologous groups present.

- TufA, Translation elongation factor EF-Tu, a GTPase (COG0050): SVIR_RS01955 (WP_012795906.1, 397 aa)
- Pth, Peptidyl-tRNA hydrolase (COG0193; EC 3.1.1.29): SVIR_RS15840 (WP_015787520.1, 199 aa)
  an N-acyl-L-alpha-aminoacyl-tRNA + H2O = an N-acyl-L-amino acid + a tRNA + H(+)
- PrfA, Protein chain release factor RF1 (COG0216): SVIR_RS14615 (WP_015787281.1, 358 aa)
- Efp, Translation elongation factor P (EF-P)/translation initiation factor 5A (eIF-5A) (COG0231): SVIR_RS07550 (WP_015785901.1, 185 aa)
- Tsf, Translation elongation factor EF-Ts (COG0264): SVIR_RS04825 (WP_012796476.1, 272 aa)
- InfC, Translation initiation factor IF-3 (COG0290): SVIR_RS12535 (WP_074988104.1, 186 aa)
- FusA, Translation elongation factor EF-G, a GTPase (COG0480): SVIR_RS01950 (WP_012795905.1, 698 aa)
- InfB, Translation initiation factor IF-2, a GTPase (COG0532): SVIR_RS07085 (WP_015785812.1, 938 aa)
- PrfB, Protein chain release factor PrfB (COG1186): SVIR_RS03755 (WP_012796262.1, 368 aa), SVIR_RS18550 (WP_015788039.1, 141 aa)
- eRF1, Peptide chain release factor 1 (eRF1) (COG1503): SVIR_RS00895 (WP_012795701.1, 366 aa), SVIR_RS07935 (WP_015785977.1, 222 aa)
- SelB, Selenocysteine-specific translation elongation factor SelB (COG3276): SVIR_RS08255 (WP_015786039.1, 583 aa)
Not found in this genome: SUI1 (COG0023), InfA (COG0361), SUI2 (COG1093), GCD2 (COG1184), GCD7 (COG1601), TIF6 (COG1976), EFB1 (COG2092), PrfC (COG4108), TEF1 (COG5256), GCD11 (COG5257)
